A KEGG organism pathway
Organism: Phenylobacterium sp. NIBR 498073 (Prokaryotes > Bacteria > Alphaproteobacteria > Phenylobacterium)
Projected from a reference pathway through KEGG orthologs, so not all of it need apply to this organism.
Only part of this genome's gene assignments is listed here.

Reactions
* D-Glucose 1-phosphate => dTDP-glucose. dTTP + D-Glucose 1-phosphate <=> Diphosphate + dTDP-glucose (R02328, EC 2.7.7.24). Catalysed by glucose-1-phosphate thymidylyltransferase: rfbA (O4N75_16325).
* dTDP-glucose => dTDP-4-oxo-6-deoxy-D-glucose. dTDP-glucose <=> dTDP-4-oxo-6-deoxy-D-glucose + H2O (R06513, EC 4.2.1.46). Catalysed by dTDP-glucose 4,6-dehydratase: rfbB (O4N75_16335).

This pathway is Acarbose and validamycin biosynthesis - Phenylobacterium sp. NIBR 498073.
KEGG pathway phey00525
Class: Metabolism > Biosynthesis of other secondary metabolites
